TMEM79
Organism: Homo sapiens

Predicted complexes listed under this subunit:
GCNT2, TMEM79 [hu.MAP]
MPZL3, TMEM79 [hu.MAP3]
MPZL3, GCNT2, TMEM79 [hu.MAP2, hu.MAP3]